Glycerolipid metabolism - Candidatus Protochlamydia naegleriophila
KEGG pathway pnl00561
Organism: Candidatus Protochlamydia naegleriophila (Prokaryotes > Bacteria > Chlamydiota > Protochlamydia)
Projected from a reference pathway through KEGG orthologs, so not all of it need apply to this organism.
Class: Metabolism > Lipid metabolism

## Triacylglycerol biosynthesis (module M00089, partly present)
1) sn-Glycerol 3-phosphate => 1-Acyl-sn-glycerol 3-phosphate. sn-Glycerol 3-phosphate + Acyl-CoA <=> 1-Acyl-sn-glycerol 3-phosphate + CoA (R00851, EC 2.3.1.15). Catalysed by glycerol-3-phosphate O-acyltransferase: plsB (PNK_0540).
2) 1-Acyl-sn-glycerol 3-phosphate => Phosphatidate. Phosphatidate + CoA <=> 1-Acyl-sn-glycerol 3-phosphate + Acyl-CoA (R02241, EC 2.3.1.51). Catalysed by 1-acyl-sn-glycerol-3-phosphate acyltransferase: plsC (PNK_0452).
3) Phosphatidate => 1,2-Diacyl-sn-glycerol. Reaction R02239. No gene is listed for this step.
4) 1,2-Diacyl-sn-glycerol => Triacylglycerol. Reaction R02251. No gene is listed for this step.

## Further reactions
- D-Glucose 1-phosphate => UDP-glucose. UTP + D-Glucose 1-phosphate <=> Diphosphate + UDP-glucose (R00289, EC 2.7.7.9). Catalysed by UTP---glucose-1-phosphate uridylyltransferase: PNK_0465.
- Glycerol <=> D-Glyceraldehyde. Glycerol + NADP+ <=> D-Glyceraldehyde + NADPH + H+ (R01041, EC 1.1.1.2). Catalysed by alcohol dehydrogenase (NADP+): adh (PNK_0787).
- Acyl-[acyl-carrier protein] => Acyl phosphate. Acyl-[acyl-carrier protein] + Orthophosphate <=> Acyl phosphate + Acyl-carrier protein (R12240, EC 2.3.1.274). Catalysed by phosphate acyltransferase: plsX (PNK_0545).

## Compounds on the reference map, across all species
UDP-glucose; Acyl-CoA; sn-Glycerol 3-phosphate; D-Glucose 1-phosphate; Glycerone phosphate; Glycerol; Fatty acid; Acyl-[acyl-carrier protein]; Glycerone; 3-Phospho-D-glycerate; D-Glycerate; Phosphatidate; Triacylglycerol; D-Glyceraldehyde; 2-Phospho-D-glycerate; 1,2-Diacyl-sn-glycerol; 1-Acyl-sn-glycerol 3-phosphate; 3-Hydroxypropanal; 1-Acylglycerol; Acyl phosphate; Propane-1,3-diol; 1,2-Diacyl-3-beta-D-galactosyl-sn-glycerol; 3-D-Glucosyl-1,2-diacylglycerol; 2-Acyl-3-O-(beta-D-galactosyl)-sn-glycerol; 1,2-Diacyl-3-[3-(alpha-D-N-acetylneuraminyl)-beta-D-galactosyl]-sn-glycerol; 3-beta-D-Galactosyl-sn-glycerol; Digalactosyl-diacylglycerol; Acyl1-monogalactosyl-diacylglycerol; Diglucosyldiacylglycerol; Glycerophosphoglycoglycerolipid; Lipoteichoic acid; 1,2-Diacyl-3-alpha-D-glucosyl-sn-glycerol; alpha-Kojibiosyldiacylglycerol; UDP-6-sulfoquinovose; Sulfoquinovosyldiacylglycerol; Glycerophosphoglycoglycerolipid; Lipoteichoic acid; 1,2-Diacyl-3-O-[beta-D-galactosyl-(1->6)-beta-D-galactosyl]-sn-glycerol

## Related pathways
- Glycolysis / Gluconeogenesis; Fatty acid degradation; Glycerophospholipid metabolism
